Clusters of the STRING functional association network
Organism: Papaver somniferum

Mixed, incl. G-box-binding factor-like, and Chalcone synthase activity: C5167_015421, C5167_022156, C5167_007969, C5167_032000, C5167_045000
Mixed, incl. Glycosphingolipid biosynthesis - lacto and neolacto series, and Protein PYRICULARIA ORYZAE RESISTANCE 21: C5167_036936, C5167_039010, C5167_038038, C5167_005028, C5167_009558, C5167_033555, C5167_001052, C5167_003693, C5167_003511, C5167_045154, C5167_047175, C5167_047245
Mixed, incl. Glycosphingolipid biosynthesis - lacto and neolacto series, and Protein PYRICULARIA ORYZAE RESISTANCE 21: C5167_039010, C5167_038038, C5167_033555, C5167_001052, C5167_003693, C5167_003511, C5167_047175
Mixed, incl. Extensin domain, and Potassium channel activity: C5167_038034, C5167_041162, C5167_015004, C5167_025378, C5167_010736
Sugar/inositol transporter: C5167_037530, C5167_039424, C5167_038722, C5167_040981, C5167_017189, C5167_017043, C5167_040953, C5167_017749, C5167_019191, C5167_018679, C5167_018736, C5167_020848, C5167_019549, C5167_019674, C5167_019744, C5167_013038, C5167_014177, C5167_013028, C5167_013024, C5167_013888, C5167_014946, C5167_014961, C5167_005215, C5167_022863, C5167_025113, C5167_009513, C5167_009107, C5167_009517, C5167_010462, C5167_011116, C5167_032668, C5167_034620, C5167_035316, C5167_049451, C5167_048999, C5167_049016, C5167_050924, C5167_050538, C5167_000269, C5167_051112, C5167_000242, C5167_002113, C5167_002076, C5167_043069, C5167_003706, C5167_043551, C5167_043601, C5167_044458, C5167_044553, C5167_044554, C5167_044537, C5167_044538, C5167_044546, C5167_044544, C5167_045174, C5167_045645, C5167_046533, C5167_046474
Sugar/inositol transporter: C5167_037530, C5167_039424, C5167_038722, C5167_040981, C5167_017043, C5167_040953, C5167_018679, C5167_018736, C5167_019549, C5167_019674, C5167_019744, C5167_013038, C5167_014177, C5167_013028, C5167_013024, C5167_013888, C5167_014946, C5167_005215, C5167_022863, C5167_025113, C5167_009513, C5167_009107, C5167_010462, C5167_011116, C5167_032668, C5167_034620, C5167_035316, C5167_049451, C5167_049016, C5167_050538, C5167_000269, C5167_051112, C5167_000242, C5167_002113, C5167_002076, C5167_043069, C5167_043551, C5167_044458, C5167_044553, C5167_044554, C5167_044537, C5167_044538, C5167_044546, C5167_044544, C5167_045174, C5167_045645, C5167_046533, C5167_046474
Sugar/inositol transporter: C5167_037530, C5167_039424, C5167_038722, C5167_040981, C5167_017043, C5167_040953, C5167_018679, C5167_018736, C5167_019549, C5167_019674, C5167_019744, C5167_014177, C5167_013028, C5167_013888, C5167_014946, C5167_005215, C5167_022863, C5167_025113, C5167_009513, C5167_009107, C5167_010462, C5167_011116, C5167_032668, C5167_035316, C5167_049016, C5167_050538, C5167_000269, C5167_051112, C5167_000242, C5167_002113, C5167_002076, C5167_043069, C5167_043551, C5167_044458, C5167_044553, C5167_044554, C5167_044537, C5167_044538, C5167_044546, C5167_044544, C5167_045174, C5167_045645, C5167_046533
Sugar/inositol transporter: C5167_037530, C5167_039424, C5167_038722, C5167_040981, C5167_017043, C5167_040953, C5167_018679, C5167_018736, C5167_019549, C5167_019674, C5167_019744, C5167_014177, C5167_013028, C5167_013888, C5167_014946, C5167_005215, C5167_022863, C5167_009513, C5167_010462, C5167_032668, C5167_035316, C5167_049016, C5167_050538, C5167_000269, C5167_000242, C5167_002113, C5167_002076, C5167_043069, C5167_043551, C5167_044458, C5167_044553, C5167_044554, C5167_044537, C5167_044538, C5167_044546, C5167_044544, C5167_045174, C5167_045645
Sugar/inositol transporter: C5167_037530, C5167_039424, C5167_038722, C5167_040981, C5167_017043, C5167_018679, C5167_018736, C5167_019549, C5167_019674, C5167_019744, C5167_014177, C5167_013028, C5167_013888, C5167_005215, C5167_022863, C5167_009513, C5167_010462, C5167_032668, C5167_035316, C5167_049016, C5167_050538, C5167_000269, C5167_002113, C5167_002076, C5167_043069, C5167_044458, C5167_044553, C5167_044554, C5167_044537, C5167_044538, C5167_044546, C5167_044544, C5167_045174
Sugar/inositol transporter: C5167_037530, C5167_040981, C5167_017043, C5167_018679, C5167_018736, C5167_019549, C5167_019674, C5167_019744, C5167_014177, C5167_013028, C5167_013888, C5167_005215, C5167_022863, C5167_010462, C5167_032668, C5167_035316, C5167_049016, C5167_050538, C5167_000269, C5167_002076, C5167_043069, C5167_044553, C5167_044554, C5167_044537, C5167_044538, C5167_044546, C5167_044544, C5167_045174
Myo-inositol transport, and Monosaccharide transmembrane transport: C5167_037530, C5167_018736, C5167_019674, C5167_019744, C5167_013028, C5167_005215, C5167_022863, C5167_010462, C5167_035316, C5167_049016, C5167_050538, C5167_000269, C5167_002076, C5167_043069, C5167_044553, C5167_044554, C5167_044537, C5167_044538, C5167_045174
Myo-inositol transport, and Hexose transmembrane transport: C5167_037530, C5167_018736, C5167_013028, C5167_022863, C5167_010462, C5167_035316, C5167_050538, C5167_000269, C5167_002076, C5167_043069, C5167_044554, C5167_044537, C5167_045174
Myo-inositol transport, and Sugar transporter ERD6/Tret1-like: C5167_037530, C5167_010462, C5167_050538, C5167_002076, C5167_043069, C5167_044554
Mixed, incl. Glucose transporter GLUT, and Myo-inositol transport: C5167_019674, C5167_019744, C5167_005215, C5167_049016, C5167_044553, C5167_044538
Sugar transport protein STP/MST-like, plant, and Myo-inositol transport: C5167_040981, C5167_017043, C5167_018679, C5167_019549, C5167_014177, C5167_013888, C5167_044546, C5167_044544
Mixed, incl. TRAMP complex, and rRNA-processing arch domain: C5167_037443, C5167_038366, C5167_012289, C5167_013291, C5167_015388, C5167_005649, C5167_022877, C5167_023405, C5167_025592, C5167_009966, C5167_033832, C5167_034102, C5167_035221, C5167_049073, C5167_050226, C5167_001688, C5167_003177, C5167_002236, C5167_002572, C5167_002945, C5167_042505, C5167_043122, C5167_046755, C5167_047620
Mixed, incl. Sugar transporter ERD6/Tret1-like, and Carbohydrate:proton symporter activity: C5167_017749, C5167_020848, C5167_009517, C5167_003706, C5167_043601
Mixed, incl. TRAMP complex, and rRNA-processing arch domain: C5167_037443, C5167_038366, C5167_012289, C5167_015388, C5167_005649, C5167_022877, C5167_009966, C5167_034102, C5167_049073, C5167_050226, C5167_001688, C5167_002236, C5167_002945, C5167_042505, C5167_043122, C5167_046755, C5167_047620
Mixed, incl. Triose phosphate transport, and Maltose transport: C5167_039237, C5167_019246, C5167_005571, C5167_022959, C5167_009891, C5167_009889, C5167_032608, C5167_033107, C5167_049391, C5167_050333, C5167_043056
Maltose transport, and Carbohydrate:proton symporter activity: C5167_005571, C5167_022959, C5167_032608, C5167_033107, C5167_049391, C5167_050333
Mixed, incl. rRNA-processing arch domain, and NURS complex subunit red1: C5167_037443, C5167_038366, C5167_012289, C5167_005649, C5167_022877, C5167_009966, C5167_050226, C5167_001688, C5167_002945, C5167_046755
Mixed, incl. VMA21-like domain, and SPXM, SPX domain: C5167_037292, C5167_038333, C5167_017029, C5167_017432, C5167_011965, C5167_014174, C5167_008732, C5167_010120, C5167_048250, C5167_048942
Vacuolar proton-transporting V-type ATPase complex assembly, and SPXM, SPX domain: C5167_038333, C5167_017029, C5167_017432, C5167_011965, C5167_048250
Nuclear exosome targeting complex, and EVE domain: C5167_037443, C5167_005649, C5167_022877, C5167_009966, C5167_002945
Mixed, incl. Cellular hexose transport, and Putative lipopolysaccharide-modifying enzyme.: C5167_036573, C5167_036574, C5167_037159, C5167_037548, C5167_038797, C5167_017598, C5167_019169, C5167_011942, C5167_013406, C5167_013111, C5167_005972, C5167_021954, C5167_022529, C5167_023679, C5167_024343, C5167_009763, C5167_011547, C5167_032786, C5167_033249, C5167_035267, C5167_000226, C5167_042462, C5167_046217, C5167_046643, C5167_046679
Sugar transport, and Sucrose transport: C5167_037159, C5167_038797, C5167_017598, C5167_011942, C5167_013406, C5167_013111, C5167_005972, C5167_021954, C5167_022529, C5167_024343, C5167_009763, C5167_033249, C5167_000226, C5167_046217, C5167_046643, C5167_046679
Mixed, incl. Vacuolar transmembrane transport, and Sucrose transport: C5167_038797, C5167_017598, C5167_011942, C5167_013111, C5167_005972, C5167_021954, C5167_022529, C5167_000226, C5167_046217, C5167_046643
Mixed, incl. PUCC protein, and MFS/sugar transport protein: C5167_038797, C5167_005972, C5167_022529, C5167_000226, C5167_046217
Putative lipopolysaccharide-modifying enzyme., and Phenylcoumaran benzylic ether reductase-like: C5167_036574, C5167_037548, C5167_019169, C5167_023679, C5167_011547
Mixed, incl. Non-specific lipid-transfer protein type 2, and Cellular response to water stimulus: C5167_039060, C5167_017662, C5167_019235, C5167_008238, C5167_009516, C5167_043124
Mixed, incl. Tub family, and At5g01610-like superfamily: C5167_036297, C5167_036447, C5167_037136, C5167_038708, C5167_040251, C5167_017459, C5167_040684, C5167_017139, C5167_020305, C5167_012093, C5167_020870, C5167_012482, C5167_012111, C5167_012813, C5167_014345, C5167_014167, C5167_015833, C5167_006033, C5167_006034, C5167_021696, C5167_023270, C5167_023618, C5167_025131, C5167_025811, C5167_009742, C5167_011180, C5167_032488, C5167_035638, C5167_034760, C5167_034593, C5167_050611, C5167_049701, C5167_000865, C5167_002469, C5167_002620, C5167_043898, C5167_045900, C5167_046774, C5167_047619
Mixed, incl. Tub family, and BRO1 domain-containing protein BROX: C5167_036297, C5167_036447, C5167_037136, C5167_038708, C5167_017459, C5167_020305, C5167_020870, C5167_012482, C5167_014345, C5167_014167, C5167_015833, C5167_006033, C5167_006034, C5167_023618, C5167_025811, C5167_009742, C5167_011180, C5167_032488, C5167_035638, C5167_034760, C5167_034593, C5167_050611, C5167_000865, C5167_002469, C5167_043898, C5167_045900, C5167_046774, C5167_047619
Mixed, incl. Tub family, and AP-5 complex subunit beta-1: C5167_036297, C5167_037136, C5167_017459, C5167_020305, C5167_020870, C5167_014345, C5167_014167, C5167_015833, C5167_006033, C5167_006034, C5167_023618, C5167_009742, C5167_011180, C5167_032488, C5167_034593, C5167_000865, C5167_002469, C5167_043898, C5167_045900, C5167_046774, C5167_047619
Mixed, incl. Tub family, and SURP and G-patch domain-containing protein 1/2: C5167_036297, C5167_020305, C5167_020870, C5167_014167, C5167_006033, C5167_006034, C5167_023618, C5167_002469, C5167_043898, C5167_045900, C5167_046774
Mixed, incl. Sugar transporter ERD6/Tret1-like, and High mobility group protein HMGB, plant: C5167_014167, C5167_006033, C5167_006034, C5167_002469, C5167_046774
Tub family: C5167_036297, C5167_020870, C5167_023618, C5167_043898, C5167_045900
Tubby, C-terminal, conserved site, and AP-5 complex subunit beta-1: C5167_037136, C5167_017459, C5167_009742, C5167_011180, C5167_032488, C5167_034593
BRO1 domain-containing protein BROX, and NCX, central ion-binding domain superfamily: C5167_036447, C5167_012482, C5167_025811, C5167_034760, C5167_050611
At5g01610-like superfamily, and Tub family: C5167_040251, C5167_040684, C5167_017139, C5167_012093, C5167_012111, C5167_012813, C5167_021696, C5167_023270, C5167_025131, C5167_049701, C5167_002620
Mixed, incl. At5g01610-like superfamily, and Tub family: C5167_017139, C5167_012111, C5167_012813, C5167_021696, C5167_023270, C5167_049701
